Organism: Miscanthus sinensis
Source: MapMan bin assignment (PLAZA 5.0)

Subgroup 1 (2):
Misin11G247600, Misin12G272300

ABC1-type kinase (2):
Misin05G144300, Misin06G131900

Subgroup 3 (2):
Misin01G322600, Misin02G313500

MapMan bin: Coenzyme metabolism > prenylquinone biosynthesis > accessory protein activities
Identifier: 7.8.5
Parent bin: Coenzyme metabolism > prenylquinone biosynthesis
Child terms with annotated genes: Coenzyme metabolism > prenylquinone biosynthesis > accessory protein activities > accessory protein (COQ4) (2); Coenzyme metabolism > prenylquinone biosynthesis > accessory protein activities > ABC1-type kinase (COQ8) (2); Coenzyme metabolism > prenylquinone biosynthesis > accessory protein activities > accessory protein (COQ9) (2)
